Organism: Halalkalibacter akibai JCM 9157. Proteins placed by automatic annotation (unreviewed entries).

Sub-pathway: spermidine from putrescine
Step 1 of 1: spermidine synthase (EC 2.5.1.16). Genes: speE (JCM9157_606, W4QND7)
  S-adenosyl 3-(methylsulfanyl)propylamine + putrescine = S-methyl-5'-thioadenosine + spermidine + H(+) [RHEA:12721]

Pathway: spermidine biosynthesis (amine and polyamine biosynthesis) in Halalkalibacter akibai JCM 9157.
